Urea degradation in Pelagicoccus albus

Class: Nitrogen metabolism. Proteins placed by automatic annotation (unreviewed entries).

Sub-pathway: CO(2) and NH(3) from urea (urease route)
Step 1 of 1: urease (EC 3.5.1.5). Genes: ureB (H5P27_12475, A0A7X1E8J8), ureA (H5P27_12470, A0A7X1E8Y7), ureC (H5P27_12480, A0A7X1E905)
  urea + 2 H2O + H(+) = hydrogencarbonate + 2 NH4(+) [RHEA:20557]
